Organism: Rhizorhabdus histidinilytica. Proteins placed by automatic annotation (unreviewed entries).

Sub-pathway: S-methyl-5-thio-alpha-D-ribose 1-phosphate from S-methyl-5'-thioadenosine (phosphorylase route)
Step 1 of 1: S-methyl-5'-thioadenosine phosphorylase (EC 2.4.2.28). Genes: mtnP (SAMN06295920_103545, A0A1T5C3B4)
  S-methyl-5'-thioadenosine + phosphate = 5-(methylsulfanyl)-alpha-D-ribose 1-phosphate + adenine [RHEA:11852]

Pathway: L-methionine biosynthesis via salvage pathway (amino-acid biosynthesis) in Rhizorhabdus histidinilytica.
